FMN biosynthesis in Amycolatopsis thermoflava

Class: Cofactor biosynthesis. Proteins placed by automatic annotation (unreviewed entries).

Sub-pathway: FMN from riboflavin (ATP route)
Step 1 of 1: riboflavin kinase (EC 2.7.1.26); FAD synthase (EC 2.7.7.2). Genes: EDD35_0639 (A0A3N2GP02)
  riboflavin + ATP = FMN + ADP + H(+) [RHEA:14357]
  FMN + ATP + H(+) = FAD + diphosphate [RHEA:17237]
